L-leucine degradation in Saprolegnia parasitica CBS 223.65

Class: Amino-acid degradation. Proteins placed by automatic annotation (unreviewed entries).

Sub-pathway: (S)-3-hydroxy-3-methylglutaryl-CoA from 3-isovaleryl-CoA
Step 2 of 3: methylcrotonoyl-CoA carboxylase (EC 6.4.1.4). Genes: SPRG_03536 (A0A067CYM2)
  3-methylbut-2-enoyl-CoA + hydrogencarbonate + ATP = 3-methyl-(2E)-glutaconyl-CoA + ADP + phosphate + H(+) [RHEA:13589]
